Selenocysteinyl-tRNA(Sec) biosynthesis in Reinekea marinisedimentorum

Class: Aminoacyl-tRNA biosynthesis. Proteins placed by automatic annotation (unreviewed entries).

Sub-pathway: L-seryl-tRNA(Sec) from L-serine and tRNA(Sec)
Step 1 of 1: serine--tRNA ligase (EC 6.1.1.11). Genes: serS (BCF53_103150, A0A4R3IAH6)
  tRNA(Ser) + L-serine + ATP = L-seryl-tRNA(Ser) + AMP + diphosphate + H(+) [RHEA:12292]
  tRNA(Sec) + L-serine + ATP = L-seryl-tRNA(Sec) + AMP + diphosphate + H(+) [RHEA:42580]
